One subsystem of Gut microbiome atlas model msp_1206, a genome-scale metabolic model of unclassified Clostridiales 2 (metagenomic species pangenome msp_1206): 12 reactions.
The model file names no subsystems; reactions are grouped by the subsystem or pathway that their identifiers have in BiGG, VMH, KEGG or MetaCyc, so a group may be only a fragment of its pathway.

1. (R)-Mevalonate:NAD+ oxidoreductase (CoA-acetylating), EC 1.1.1.88
   2 NAD + CoA + Mevalonic acid <-> 2 NADH + 2 H+ + HMG-CoA  (cytosol)

2. ATP:(R)-5-phosphomevalonate phosphotransferase, EC 2.7.4.2
   ATP + 5-phosphomevalonate <-> ADP + 5-diphosphomevalonate  (cytosol)

3. ATP:(R)-5-diphosphomevalonate carboxy-lyase (dehydrating), EC 4.1.1.33
   ATP + 5-diphosphomevalonate -> ADP + Phosphate + CO2 + Isopentenyldiphosphate  (cytosol)

4. Isopentenyl-diphosphate delta3-delta2-isomerase, EC 5.3.3.2
   Isopentenyldiphosphate <-> DMAPP  (cytosol)

5. Dimethylallyl-diphosphate:isopentenyl-diphosphate, EC 2.5.1.1, 2.5.1.10, 2.5.1.29
   Isopentenyldiphosphate + DMAPP -> PPi + Geranyldiphosphate  (cytosol)

6. Geranyl-diphosphate:isopentenyl-diphosphate geranyltrans-transferase, EC 2.5.1.1, 2.5.1.10, 2.5.1.29
   Isopentenyldiphosphate + Geranyldiphosphate -> PPi + Farnesyldiphosphate  (cytosol)

7. Hexaprenyl-pyrophosphate-synthase, EC 2.5.1.83
   3 Isopentenyldiphosphate + Farnesyldiphosphate -> 3 PPi + all-trans-Hexaprenyl diphosphate  (cytosol)

8. di-trans,poly-cis-Decaprenyl-diphosphate:isopentenyl-diphosphate, EC 2.5.1.31
   7 Isopentenyldiphosphate + trans,trans,cis-Geranylgeranyl diphosphate -> 7 PPi + Bactoprenyl diphosphate  (cytosol)

9. 2-trans,6-trans-farnesol:NADP+ 1-oxidoreductase, EC 1.1.1.216
   NADPH + H+ + 2-trans,6-trans-Farnesal -> NADP + 2-trans,6-trans-Farnesol  (cytosol)

10. CTP: 2-C-Methyl-D-erythritol 4-phosphate cytidylyltransferase, EC 2.7.7.60
   CTP + 2-C-methyl-D-erythritol4-phosphate <-> PPi + 4--cytidine5-diphospho-2-C-methyl-D-erythritol  (cytosol)

11. isopentenyl-diphosphate:NAD(P)+ oxidoreductase, EC 1.17.1.2
   NADPH + H+ + 1-Hydroxy-2-methyl-2-butenyl 4-diphosphate -> H2O + NADP + Isopentenyldiphosphate  (cytosol)

12. 1-hydroxy-2-methyl-2-(E)-butenyl 4-diphosphate reductase (dmpp), EC 1.17.1.2
   NADH + H+ + 1-Hydroxy-2-methyl-2-butenyl 4-diphosphate -> H2O + NAD + DMAPP  (cytosol)

Subsystem: Terpenoid backbone biosynthesis